L-arabinose degradation via L-ribulose in Mangrovibacterium diazotrophicum

Class: Carbohydrate degradation. Proteins placed by automatic annotation (unreviewed entries).

Sub-pathway: D-xylulose 5-phosphate from L-arabinose (bacterial route)
Step 1 of 3: L-arabinose isomerase (EC 5.3.1.4). Genes: araA (BC643_3644, A0A419VZ24)
  beta-L-arabinopyranose = L-ribulose [RHEA:14821]
Step 2 of 3: ribulokinase (EC 2.7.1.16). Genes: araB (BC643_3641, A0A419VZK6)
  D-ribulose + ATP = D-ribulose 5-phosphate + ADP + H(+) [RHEA:17601]
  L-ribulose + ATP = L-ribulose 5-phosphate + ADP + H(+) [RHEA:22072]
